L-threonine biosynthesis in Methylobacterium durans

Class: Amino-acid biosynthesis. Proteins placed by automatic annotation (unreviewed entries).

Sub-pathway: L-threonine from L-aspartate
Step 1 of 5: aspartate kinase (EC 2.7.2.4). Genes: DK389_17280 (A0A2U8W9C5)
  L-aspartate + ATP = 4-phospho-L-aspartate + ADP [RHEA:23776]
Step 2 of 5: aspartate-semialdehyde dehydrogenase (EC 1.2.1.11). Genes: asd (DK389_00930, A0A2U8W147)
  L-aspartate 4-semialdehyde + phosphate + NADP(+) = 4-phospho-L-aspartate + NADPH + H(+) [RHEA:24284]
Step 4 of 5: homoserine kinase (EC 2.7.1.39). Genes: thrB (DK389_07125, A0A2U8W2P1)
  L-homoserine + ATP = O-phospho-L-homoserine + ADP + H(+) [RHEA:13985]
Step 5 of 5: threonine synthase (EC 4.2.3.1). Genes: DK389_00270 (A0A2U8W0U0)
  O-phospho-L-homoserine + H2O = L-threonine + phosphate [RHEA:10840]

Not placed at a step:
Other members. Genes: DK389_19900 (A0A2U8W8A0)
